Thiamine biosynthesis in Casimicrobium huifangae SJ-1

Genome GCF_009746125.1 (Betaproteobacteria); 1 of 11 orthologous groups present.

- ThiL, Thiamine monophosphate kinase (COG0611; EC 2.7.4.16): FKL89_RS06250 (WP_156861944.1, 346 aa)
  thiamine phosphate + ATP = thiamine diphosphate + ADP
Not found in this genome: ThiC (COG0422), ThiD (COG0351), ThiS (COG2104), ThiE (COG0352), ThiI (COG0301), ThiG (COG2022), ThiH (COG1060), ThiM (COG2145), ThiN (COG1564), ThiR (COG1992)
